Pathway: Integrated stress response (ISR) signaling pathway - Neoundibacterium piscinae
KEGG pathway upi04156
Organism: Neoundibacterium piscinae (Prokaryotes > Bacteria > Betaproteobacteria > Neoundibacterium)
The steps and any description are KEGG's general ones. This genome's genes are matched to them by orthology.
Class: Cellular Processes > Cell growth and death

## Genes
* htpG (EJG51_006330): molecular chaperone HtpG [K04079]
* EJG51_006860: tRNA-Met [K14230]
* EJG51_007710: tRNA-Ile [K14230]
* EJG51_017575: tRNA-Met [K14230]
* EJG51_018610: tRNA-Met [K14230]
* dnaK (EJG51_016695): molecular chaperone DnaK [K04043]
* groL (EJG51_008260): chaperonin GroEL [K04077; EC 5.6.1.7]
